Riboflavin biosynthesis in Aeropyrum pernix K1

Class: Cofactor biosynthesis. Proteins placed by automatic annotation (unreviewed entries).

Other members. Genes: ribB (APE_0986.1, Q9YDC7)
